Pathway: Neutrophil extracellular trap formation - Dipodomys spectabilis (banner-tailed kangaroo rat)
KEGG pathway dsp04613
Organism: Dipodomys spectabilis (banner-tailed kangaroo rat) (Eukaryotes > Animals > Mammals > Rodents)
Derived from the reference map by orthology, which does not show that the pathway is active here.
Class: Organismal Systems > Immune system

Neutrophils play a central role in innate immune defense. One of the mechanisms of neutrophil action is the formation of neutrophil extracellular traps (NETs), the extracellular structures composed of chromatin coated with histones, proteases and granular and cytosolic proteins that help catch and kill microorganisms. NETs are formed by a process known as "NETosis" that can be triggered by microorganisms and endogenous stimuli, such as damage-associated molecular patterns and immune complexes, and involves activation in most cases of nicotinamide adenine dinucleotide phosphate (NADPH)-oxidase, which produces reactive oxygen species (ROS). Recent study has reported that there are two different mechanisms of NETosis, including a lytic NETosis and a vital NETosis. Lytic NETosis begins with nuclear delobulation and the disassembly of the nuclear envelope and continues with loss of cellular polarization, chromatin decondensation and plasma membrane rupture. Vital NETosis can occur independently of cell death and involves the secreted expulsion of nuclear chromatin that is accompanied by the release of granule proteins through degranulation.

Interactions and regulation (reference wiring, genes placed by orthology):
* Key: -> activation, -| inhibition, => induced expression, =| repressed expression, --- binding, -+- dissociation, ..> indirect effect, -/- lost interaction, ... state change.
* Hyaluronate -> 122125620 [SIGLEC9]
* 122125620 [SIGLEC9] -| the complex of Cybb + 122127964 [CYBA] + Ncf1 + Ncf2 + Rac1/Rac2 + Ncf4 (indirect effect)
* the complex of Cybb + 122127964 [CYBA] + Ncf1 + Ncf2 + Rac1/Rac2 + Ncf4 -> Hydrogen peroxide/Superoxide
* Hydrogen peroxide/Superoxide -> 122122820 [ELANE] (indirect effect)
* 122122820 [ELANE] ... 122122820 [ELANE]
* Fcgr3a -> Syk
* Syk -> Map3k7
* Map3k7 -> Map2k1/Map2k2 (phosphorylation)
* Map2k1/Map2k2 -> Mapk1/Mapk3 (phosphorylation)
* Mapk1/Mapk3 -> the complex of Cybb + 122127964 [CYBA] + Ncf1 + Ncf2 + Rac1/Rac2 + Ncf4 (indirect effect)
* Raf1 -> Map2k1/Map2k2 (phosphorylation)
* Tlr7/Tlr8 -> the complex of Cybb + 122127964 [CYBA] + Ncf1 + Ncf2 + Rac1/Rac2 + Ncf4 (indirect effect)
* 12-O-Tetradecanoylphorbol 13-acetate -> Prkca/Prkcb/Prkcg (indirect effect)
* Prkca/Prkcb/Prkcg -> Atg7
* Prkca/Prkcb/Prkcg -> the complex of Cybb + 122127964 [CYBA] + Ncf1 + Ncf2 + Rac1/Rac2 + Ncf4 (indirect effect)
* Src -> Fcgr1a; 122109328 [FCGR2A]; Itgb2/122096284 [ITGAM]/122114242 [ITGB2]; Itgal/Itgb2/122114242 [ITGB2]; Clec7a; 122096284 [ITGAM]; 122109129 [CR1]; C5ar1
* 122109328 [FCGR2A] --- Syk
* Syk -> Plcb3 group (Plcb3, Plcb2, Plcb1, Plcb4, Plcg1); Pik3cb group (Pik3cb, Pik3ca, Pik3cd, Pik3r2, Pik3r1, 122123339 [PIK3CA_B_D], 122108047 [PIK3R1_2_3])
* Syk -> Mapk1/Mapk3 (indirect effect)
* Plcb3 group -> Diacylglycerol; D-myo-Inositol 1,4,5-trisphosphate
* Diacylglycerol -> Prkca/Prkcb/Prkcg
* Pik3cb group -> Phosphatidylinositol-3,4,5-trisphosphate
* Phosphatidylinositol-3,4,5-trisphosphate -> Akt2/Akt1/Akt3; Nfkb1/Rela
* Akt2/Akt1/Akt3 -> Mtor (indirect effect)
* Mtor -> Atg7 (indirect effect)
* Clec7a --- Syk
* Itgal/Itgb2/122114242 [ITGB2] --- Syk
* Itgb2/122096284 [ITGAM]/122114242 [ITGB2] --- Syk
* C5ar1 --- Syk
* C5ar1 -> Calcium cation (indirect effect)
* Calcium cation -> 122099149 [PADI4] (indirect effect)
* 122099149 [PADI4] ... 122099149 [PADI4]
* 122109129 [CR1] --- Syk
* 122109129 [CR1] -> Calcium cation (indirect effect)
* 122096284 [ITGAM] --- Syk
* 122096284 [ITGAM] -> Calcium cation (indirect effect)
* Vdac1 group (Vdac1, Vdac2, Vdac3, Slc25a31, Slc25a4, Slc25a5, Ppif, 122101658 [VDAC3]) -> Hydrogen peroxide/Superoxide (indirect effect)
* Mpo ... Mpo
* beta-D-Glucan -> Itgb2/122096284 [ITGAM]/122114242 [ITGB2]; Itgal/Itgb2/122114242 [ITGB2]
* beta-D-Glucan -> Clec7a
* Mannan -> Itgb2/122096284 [ITGAM]/122114242 [ITGB2]; Itgal/Itgb2/122114242 [ITGB2]
* Formylmethionyl-leucyl-phenylalanine methyl ester -> Fpr1/Fpr2
* Fpr1/Fpr2 -> Plcb3 group; Pik3cb group (indirect effect)
* C3 -> 122096284 [ITGAM]
* C3 -> 122109129 [CR1]
* C5 -> C5ar1
* Lipopolysaccharide -> Tlr2; Tlr4
* Tlr4 -> Mapk13/Mapk14/Mapk12 (indirect effect)
* Tlr2 -> Mapk1/Mapk3 (indirect effect)
* the complex of Itga2b + Itgb3 --- Fga/Fgb/Fgg
* Fga/Fgb/Fgg --- Itgb2/122096284 [ITGAM]/122114242 [ITGB2]
* Hmgb1 -> Tlr2; Tlr4
* Vwf --- Itgb2/122096284 [ITGAM]/122114242 [ITGB2]
* Selp -> Selplg
* Hmgb1 -> Ager
* 122104170 [CASP1] -> Gsdmd

Genes:
* Pik3cb (122095294): phosphatidylinositol 4,5-bisphosphate 3-kinase catalytic subunit beta isoform [K00922; EC 2.7.1.153]
* Pik3ca (122107232): phosphatidylinositol 4,5-bisphosphate 3-kinase catalytic subunit alpha isoform [K00922; EC 2.7.1.153]
* Pik3cd (122121501): phosphatidylinositol 4,5-bisphosphate 3-kinase catalytic subunit delta isoform isoform X1 [K00922; EC 2.7.1.153]
* 122123339: phosphatidylinositol 4,5-bisphosphate 3-kinase catalytic subunit delta isoform-like [K00922; EC 2.7.1.153]
* Plcg1 (122120202): 1-phosphatidylinositol 4,5-bisphosphate phosphodiesterase gamma-1 [K01116; EC 3.1.4.11]
* 122113370: cathepsin G-like [K01319; EC 3.4.21.20]
* 122122820: neutrophil elastase-like [K01327; EC 3.4.21.37]
* 122104170: caspase-1-like isoform X1 [K01370; EC 3.4.22.36]
* Nfkb1 (122127164): nuclear factor NF-kappa-B p105 subunit isoform X1 [K02580]
* Pik3r2 (122100872): LOW QUALITY PROTEIN: phosphatidylinositol 3-kinase regulatory subunit beta [K02649]
* 122108047: phosphoinositide-3-kinase regulatory subunit alpha/beta/delta [K02649]
* Pik3r1 (122117343): phosphatidylinositol 3-kinase regulatory subunit alpha isoform X1 [K02649]
* Prkca (122128350): protein kinase C alpha type [K02677; EC 2.7.11.13]
* Vwf (122102538): LOW QUALITY PROTEIN: von Willebrand factor [K03900]
* Fga (122127172): fibrinogen alpha chain [K03903]
* Fgb (122127131): fibrinogen beta chain [K03904]
* Fgg (122127235): fibrinogen gamma chain [K03905]
* C3 (122122722): complement C3 [K03990]
* C5 (122107097): complement C5 [K03994]
* C5ar1 (122125751): C5a anaphylatoxin chemotactic receptor 1 [K04010]
* 122109129: complement receptor type 1-like [K04011]
* Fpr1 (122125811): fMet-Leu-Phe receptor [K04172]
* Fpr2 (122125812): formyl peptide receptor-like [K04173]
* Raf1 (122107826): RAF proto-oncogene serine/threonine-protein kinase isoform X1 [K04366; EC 2.7.11.1]
* Map2k1 (122114391): dual specificity mitogen-activated protein kinase kinase 1 isoform X1 [K04368; EC 2.7.12.2]
* Map2k2 (122099331): dual specificity mitogen-activated protein kinase kinase 2 [K04369; EC 2.7.12.2]
* Mapk1 (122095844): mitogen-activated protein kinase 1 [K04371; EC 2.7.11.24]
* Mapk3 (122096287): mitogen-activated protein kinase 3 [K04371; EC 2.7.11.24]
* Rac1 (122113510): ras-related C3 botulinum toxin substrate 1 isoform X1 [K04392]
* Map3k7 (122107728): mitogen-activated protein kinase kinase kinase 7 isoform X1 [K04427; EC 2.7.11.25]
* Mapk13 (122111502): mitogen-activated protein kinase 13 [K04441; EC 2.7.11.24]
* Mapk14 (122111503): mitogen-activated protein kinase 14 isoform X1 [K04441; EC 2.7.11.24]
* Mapk12 (122123649): mitogen-activated protein kinase 12 isoform X1 [K04441; EC 2.7.11.24]
* Akt2 (122097416): RAC-beta serine/threonine-protein kinase [K04456; EC 2.7.11.1]
* Akt1 (122101263): RAC-alpha serine/threonine-protein kinase [K04456; EC 2.7.11.1]
* Akt3 (122126696): RAC-gamma serine/threonine-protein kinase isoform X1 [K04456; EC 2.7.11.1]
* Rela (122105094): transcription factor p65 isoform X1 [K04735]
* Clcn4 (122108550): chloride channel 3/4/5 [K05012]
* Clcn5 (122121037): chloride channel 3/4/5 [K05012]
* Clcn3 (122127141): chloride channel 3/4/5 [K05012]
* Tlr7 (122108540): toll-like receptor 7 [K05404]
* Actg1 (122099409): actin, cytoplasmic 2 [K05692]
* Actb (122113601): actin, cytoplasmic 1 [K05692]
* Src (122120491): proto-oncogene tyrosine-protein kinase Src [K05704; EC 2.7.10.2]
* Itgal (122096293): integrin alpha-L [K05718]
* Syk (122113605): tyrosine-protein kinase SYK isoform X1 [K05855; EC 2.7.10.2]
* Plcb3 (122105124): 1-phosphatidylinositol 4,5-bisphosphate phosphodiesterase beta-3 [K05858; EC 3.1.4.11]
* Plcb2 (122114401): 1-phosphatidylinositol 4,5-bisphosphate phosphodiesterase beta-2 isoform X1 [K05858; EC 3.1.4.11]
* Plcb1 (122120299): 1-phosphatidylinositol 4,5-bisphosphate phosphodiesterase beta-1 isoform X1 [K05858; EC 3.1.4.11]
* Plcb4 (122120360): 1-phosphatidylinositol 4,5-bisphosphate phosphodiesterase beta-4 [K05858; EC 3.1.4.11]
* Vdac1 (122115367): voltage-dependent anion-selective channel protein 1 [K05862]
* Slc25a31 (122111998): ADP/ATP translocase 4 [K05863]
* Slc25a4 (122125556): ADP/ATP translocase 1 [K05863]
* Slc25a5 (122128204): ADP/ATP translocase 2 [K05863]
* Hdac1 (122109561): histone deacetylase 1 [K06067; EC 3.5.1.98]
* Hdac2 (122121563): histone deacetylase 2 [K06067; EC 3.5.1.98]
* Gp1ba (122108616): platelet glycoprotein Ib alpha chain [K06261]
* 122096284: integrin alpha-M-like [K06461]
* Fcgr3a (122109327): low affinity immunoglobulin gamma Fc region receptor III-A isoform X1 [K06463]
* Itgb2 (122101293): integrin beta-2 [K06464]
* 122114242: integrin beta-2-like [K06464]
* 122109328: low affinity immunoglobulin gamma Fc region receptor III-like isoform X1 [K06472]
* Itga2b (122100605): integrin alpha-IIb isoform X1 [K06476]
* Itgb3 (122103395): integrin beta-3 [K06493]
* Selp (122103780): P-selectin isoform X1 [K06496]
* Fcgr1a (122109729): high affinity immunoglobulin gamma Fc receptor I isoform X1 [K06498]
* Selplg (122102672): P-selectin glycoprotein ligand 1 [K06544]
* 122125620: sialic acid-binding Ig-like lectin 13 [K06740]
* Mtor (122121508): serine/threonine-protein kinase mTOR [K07203; EC 2.7.11.1]
* Rac2 (122119204): ras-related C3 botulinum toxin substrate 2 [K07860]
* 122127964: cytochrome b-245, alpha polypeptide [K08009]
* Ncf2 (122103962): neutrophil cytosolic factor 2 [K08010]
* Ncf1 (122114842): neutrophil cytosol factor 1 isoform X1 [K08011]
* Ncf4 (122119302): neutrophil cytosolic factor 4 [K08012]
* Atg7 (122107974): ubiquitin-like modifier-activating enzyme ATG7 [K08337]
* Ppif (122116536): peptidyl-prolyl cis-trans isomerase F, mitochondrial [K09565; EC 5.2.1.8]
* Aqp9 (122114575): aquaporin-9 [K09877]
* Clec7a (122102095): C-type lectin domain family 7 member A [K10074]
* Tlr2 (122127146): toll-like receptor 2 [K10159]
* Tlr4 (122107098): toll-like receptor 4 isoform X1 [K10160]
* Tlr8 (122108518): toll-like receptor 8 [K10170]
* Mpo (122119242): myeloperoxidase [K10789; EC 1.11.2.2]
* Hmgb1 (122112526): high mobility group protein B1 [K10802]
* 122097097: histone H2A.Z-like [K11251]
* 122098950: histone H2A type 3 [K11251]
* 122100912: core histone macro-H2A.1 isoform X1 [K11251]
* 122109300: histone H2A type 2-A [K11251]
* 122109301: histone H2A type 2-A [K11251]
* 122109303: histone H2A type 2-B [K11251]
* 122109304: histone H2A type 2-C [K11251]
* 122110321: histone H2AX [K11251]
* 122111070: histone H2A type 1-D [K11251]
* 122111268: uncharacterized protein LOC122111268 [K11251]
* 122111290: histone H2A-beta, sperm [K11251]
* 122111385: histone H2A type 1-B [K11251]
* 122111453: histone H2A type 1-D [K11251]
* 122111532: histone H2A type 1 [K11251]
* 122111533: histone H2A type 1 [K11251]
* 122111534: histone H2A type 1-C [K11251]
* 122111535: histone H2A type 1-B [K11251]
* 122111536: histone H2A type 1-D-like [K11251]
* 122111537: histone H2A type 1 [K11251]
* 122111538: histone H2A type 1-H [K11251]
* 122111539: histone H2A type 1-H [K11251]
* 122120968: histone H2A-Bbd type 1-like [K11251]
* 122122265: core histone macro-H2A.2 [K11251]
* 122127187: histone H2A.Z [K11251]
* 122128089: histone H2A.V isoform X1 [K11251]
* 122128178: histone H2A-Bbd type 1-like [K11251]
* 122128179: histone H2A-Bbd type 1-like [K11251]
* 122128184: histone H2A-Bbd type 1-like [K11251]
* 122098951: histone H2B type 3-B [K11252]
* 122109305: histone H2B type 2-E [K11252]
* 122109306: histone H2B type 2-E [K11252]
* 122109443: histone H2B type 2-F [K11252]
* 122111350: histone H2B type 1-A [K11252]
* 122111351: histone H2B type 1-C/E/F/G/I [K11252]
* 122111386: histone H2B type 1-B [K11252]
* 122111454: histone H2B type 1-N [K11252]
* 122111540: histone H2B type 1-C/E/F/G/I [K11252]
* 122111541: histone H2B type 1-C/E/F/G/I [K11252]
* 122111542: histone H2B type 1-C/E/F/G/I [K11252]
* 122111543: histone H2B type 1-C/E/F/G/I [K11252]
* 122111544: histone H2B type 1-C/E/F/G/I [K11252]
* 122111545: histone H2B type 1-C/E/F/G/I [K11252]
* 122111546: histone H2B type 1-H [K11252]
* 122111547: histone H2B type 1-C/E/F/G/I-like [K11252]
* 122111550: histone H2B type 1-C/E/F/G/I [K11252]
* 122114930: late histone H2B.L4-like [K11252]
* 122114931: late histone H2B.L4-like [K11252]
* 122117103: histone H2B subacrosomal variant-like [K11252]
* 122094939: histone H3.3A [K11253]
* 122109276: histone H3-like centromeric protein CSE4 [K11253]
* 122109298: histone H3-like [K11253]
* 122111234: histone H3-like centromeric protein CSE4 [K11253]
* 122111387: histone H3-like [K11253]
* 122111388: histone H3.1-like [K11253]
* 122111530: histone H3 [K11253]
* 122111556: histone H3 [K11253]
* 122111557: uncharacterized protein LOC122111557 [K11253]
* 122126781: histone H3.3A [K11253]
* 122101015: histone H4 [K11254]
* 122109307: histone H4 [K11254]
* 122111474: histone H4 [K11254]
* 122111551: histone H4 [K11254]
* 122111552: histone H4 [K11254]
* Hat1 (122120118): histone acetyltransferase type B catalytic subunit isoform X1 [K11303; EC 2.3.1.48]
* Hdac3 (122118211): histone deacetylase 3 [K11404; EC 3.5.1.98]
* 122120682: histone deacetylase 8 isoform X1 [K11405; EC 3.5.1.98]
* Hdac5 (122101775): histone deacetylase 5 isoform X1 [K11406; EC 3.5.1.98]
* Hdac4 (122115662): histone deacetylase 4 isoform X1 [K11406; EC 3.5.1.98]
* Hdac6 (122098772): histone deacetylase 6 isoform X1 [K11407; EC 3.5.1.98]
* Hdac7 (122106248): histone deacetylase 7 isoform X1 [K11408; EC 3.5.1.98]
* Hdac9 (122121555): histone deacetylase 9 [K11409; EC 3.5.1.98]
* Hdac11 (122108242): histone deacetylase 11 isoform X1 [K11418; EC 3.5.1.98]
* Camp (122095680): cathelicidin antimicrobial peptide [K13916]
* Vdac2 (122116516): voltage-dependent anion-selective channel protein 2 [K15040]
* 122101658: voltage-dependent anion-selective channel protein 3-like [K15041]
* Vdac3 (122107662): voltage-dependent anion-selective channel protein 3 [K15041]
* Hdac10 (122123638): polyamine deacetylase HDAC10 [K18671; EC 3.5.1.98]
* Prkcb (122116145): protein kinase C beta type isoform X1 [K19662; EC 2.7.11.13]
* Prkcg (122110671): protein kinase C gamma type isoform X1 [K19663; EC 2.7.11.13]
* Ager (122111560): advanced glycosylation end product-specific receptor [K19722]
* Gsdmd (122098921): gasdermin-D isoform X1 [K20917]
* Cybb (122128141): cytochrome b-245 heavy chain [K21421; EC 1.-.-.-]
* 122099149: protein-arginine deiminase type-4-like [K24669; EC 3.5.3.15]
